A KEGG organism pathway
Organism: Erysipelothrix enhydrae (Prokaryotes > Bacteria > other Bacillota > Erysipelothrix)
The steps and any description are KEGG's general ones. This genome's genes are matched to them by orthology.
Only part of this genome's gene assignments is listed here.

Reactions:
  Catechol => 2-Hydroxymuconate semialdehyde. Catechol + Oxygen <=> 2-Hydroxymuconate semialdehyde (R00816, EC 1.13.11.2). Catalysed by catechol 2,3-dioxygenase: LLS04_03435.
  Glutaconyl-1-CoA => Crotonoyl-CoA. Glutaconyl-1-CoA <=> Crotonoyl-CoA + CO2 (R03028, EC 1.3.8.6, 7.2.4.5). Catalysed by carboxybiotin decarboxylase: LLS04_07030.
  3-Sulfocatechol => 2-Hydroxymuconate. 3-Sulfocatechol + Oxygen + H2O <=> 2-Hydroxymuconate + Sulfite (R07795, EC 1.13.11.2). Catalysed by catechol 2,3-dioxygenase: LLS04_03435.

The pathway described above: Benzoate degradation - Erysipelothrix enhydrae
KEGG pathway eeh00362
Class: Metabolism > Xenobiotics biodegradation and metabolism
